MapMan bin: RNA biosynthesis > transcriptional regulation > transcription factor (C2H2-ZF)
Species: Oryza sativa Kitaake
Database: MapMan bin assignment (PLAZA 5.0)
Identifier: 15.5.15
Parent bin: RNA biosynthesis > transcriptional regulation

Genes assigned to this bin (104):
- OsKitaake01g022300
- OsKitaake01g067900
- OsKitaake01g099608
- OsKitaake01g105000
- OsKitaake01g185200
- OsKitaake01g215700
- OsKitaake01g352000
- OsKitaake01g393200
- OsKitaake01g393400
- OsKitaake01g406900
- OsKitaake01g415700
- OsKitaake01g428800
- OsKitaake01g461900
- OsKitaake02g000900
- OsKitaake02g064400
- OsKitaake02g187700
- OsKitaake02g216800
- OsKitaake02g275400
- OsKitaake02g275500
- OsKitaake02g276600
- OsKitaake02g282900
- OsKitaake02g351800
- OsKitaake02g387300
- OsKitaake02g389700
- OsKitaake03g075100
- OsKitaake03g089500
- OsKitaake03g103300
- OsKitaake03g104700
- OsKitaake03g120900
- OsKitaake03g131500
- OsKitaake03g221900
- OsKitaake03g226900
- OsKitaake03g227000
- OsKitaake03g252900
- OsKitaake03g254400
- OsKitaake03g349400
- OsKitaake03g366000
- OsKitaake03g393200
- OsKitaake03g393300
- OsKitaake03g407100
- OsKitaake04g006800
- OsKitaake04g022500
- OsKitaake04g024300
- OsKitaake04g026200
- OsKitaake04g143100
- OsKitaake04g158600
- OsKitaake04g163300
- OsKitaake04g218000
- OsKitaake04g218100
- OsKitaake04g228200
- OsKitaake04g243100
- OsKitaake04g319700
- OsKitaake05g011500
- OsKitaake05g038900
- OsKitaake05g096000
- OsKitaake05g098000
- OsKitaake05g178400
- OsKitaake05g187800
- OsKitaake05g188000
- OsKitaake06g047600
- OsKitaake06g073700
- OsKitaake06g213100
- OsKitaake06g257100
- OsKitaake06g277300
- OsKitaake07g001300
- OsKitaake07g206100
- OsKitaake07g211400
- OsKitaake07g211500
- OsKitaake07g212300
- OsKitaake07g217600
- OsKitaake08g099000
- OsKitaake08g179900
- OsKitaake08g181200
- OsKitaake08g204100
- OsKitaake08g245400
- OsKitaake08g246200
- OsKitaake08g251600
- OsKitaake09g034800
- OsKitaake09g045000
- OsKitaake09g108000
- OsKitaake09g108200
- OsKitaake09g109000
- OsKitaake09g109100
- OsKitaake09g117800
- OsKitaake09g120300
- OsKitaake09g144600
- OsKitaake09g193800
- OsKitaake09g196700
- OsKitaake09g198800
- OsKitaake09g206800
- OsKitaake10g098500
- OsKitaake10g186300
- OsKitaake10g187100
- OsKitaake11g046300
- OsKitaake11g122500
- OsKitaake11g241400
- OsKitaake11g241500
- OsKitaake11g244300
- OsKitaake12g051200
- OsKitaake12g077700
- OsKitaake12g188600
- OsKitaake12g190400
- OsKitaake12g191600
- OsKitaake12g213400
